A KEGG organism pathway
Organism: Tsukamurella sp. PLM1 (Prokaryotes > Bacteria > Actinomycetota > Tsukamurella)
Genes are placed on KEGG's reference pathway by orthology. The organism may not use every step.

[Genes]
- MTP03_24410: hypothetical protein [K13527]
- prcA (MTP03_24510): proteasome subunit alpha [K03432; EC 3.4.25.1]

Name of this pathway: Proteasome - Tsukamurella sp. PLM1
KEGG pathway tsd03050
Class: Genetic Information Processing > Folding, sorting and degradation
